Organism: [Torrubiella] hemipterigena. Proteins placed by automatic annotation (unreviewed entries).

Member: very-long-chain (3R)-3-hydroxyacyl-CoA dehydratase (EC 4.2.1.134). Genes: VHEMI05246 (A0A0A1TI80)
  a very-long-chain (3R)-3-hydroxyacyl-CoA = a very-long-chain (2E)-enoyl-CoA + H2O [RHEA:45812]
Member: very-long-chain 3-oxoacyl-CoA reductase (EC 1.1.1.330). Genes: VHEMI05807 (A0A0A1T5A2)
  a very-long-chain (3R)-3-hydroxyacyl-CoA + NADP(+) = a very-long-chain 3-oxoacyl-CoA + NADPH + H(+) [RHEA:48680]

Pathway: fatty acid biosynthesis (lipid metabolism) in [Torrubiella] hemipterigena.
